# Protein biosynthesis > ribosome biogenesis > large ribosomal subunit (LSU) > LSU processome > pre-60S ribosomal subunit nuclear assembly > assembly factor (SSF1)

Organism: Brassica rapa
Source: MapMan bin assignment (PLAZA 5.0)

Genes assigned to this bin (2):
- BraA06t25786Z
- BraA09t36398Z

Identifier: 17.1.2.2.1.1
Parent bin: Protein biosynthesis > ribosome biogenesis > large ribosomal subunit (LSU) > LSU processome > pre-60S ribosomal subunit nuclear assembly
